# Protein biosynthesis > ribosome biogenesis > large ribosomal subunit (LSU) > LSU processome > pre-60S ribosomal subunit nuclear assembly > PES-BOP1-WDR12 (PeBoW) complex > component BOP1

Organism: Setaria italica
Source: MapMan bin assignment (PLAZA 5.0)

Genes assigned to this bin (2):
- Seita.2G117100
- Seita.6G140100

Identifier: 17.1.2.2.1.10.2
Parent bin: Protein biosynthesis > ribosome biogenesis > large ribosomal subunit (LSU) > LSU processome > pre-60S ribosomal subunit nuclear assembly > PES-BOP1-WDR12 (PeBoW) complex
